Biosynthesis of enediyne antibiotics - Mycolicibacterium senegalense
KEGG pathway msen01059
Organism: Mycolicibacterium senegalense (Prokaryotes > Bacteria > Actinomycetota > Mycolicibacterium)
Derived from the reference map by orthology, which does not show that the pathway is active here.
Class: Metabolism > Metabolism of terpenoids and polyketides

Enediyne natural products are potent antitumor antibiotics produced by a variety of Actinomycetes. Enediyne has a unique structure consisting of three building blocks: aromatic, sugar and enediyne core. The enediyne core contains two acetylenic groups conjugated to a double bond in a 9- or 10-membered ring, and it is synthesized by an iterative type I polyketide synthase and other tailoring proteins. The 10-membered enediyne such as calicheamicin also contains an allylic trisulfide group, which acts as a trigger for diradical formation. This diagram shows the biosynthesis of C-1027, maduropeptin, neocarzinostatin, kedarcidin and calicheamicin. Some aromatic moieties are synthesized via iterative type I polyketide synthases, and others are derived from chorismate and aromatic amino acids such as tyrosine and azatyrosine. Finally, the aromatic and sugar building blocks are attached to the enediyne core by acyltransferases, condensation enzymes and glucosyltransferases.

## Reactions
* Malonyl-CoA => 6-Methylsalicylate. Acetyl-CoA + 3 Malonyl-CoA + NADPH + H+ <=> 6-Methylsalicylate + 4 CoA + 3 CO2 + NADP+ + H2O (R07253, EC 2.3.1.165). Catalysed by 6-methylsalicylic acid synthase: K3U95_16650.

## Other genes on the map
* K3U95_23785: epoxide hydrolase 1 [K21159]

## Compounds on the reference map, across all species
L-Tyrosine; Malonyl-CoA; Chorismate; D-Mannose 1-phosphate; 6-Methylsalicylate; C-1027 Chromophore; Aromatized C-1027 chromophore; dTDP-4-dimethylamino-4,6-dideoxy-5-C-methyl-D-allose; 3,4-Dihydro-7-methoxy-2-methylene-3-oxo-2H-1,4-benzoxazine-5-carbonyl-CoA; (S)-3-Chloro-4,5-dihydroxy-beta-phenylalanyl-[pcp]; 3,4-Dihydro-7-methoxy-2-methylene-3-oxo-2H-1,4-benzoxazine-5-carboxylic acid; Calicheamicin gamma(1)I; Neocarzinostatin chromophore; 2-Amino-2-deoxyisochorismate; 3-(1-Carboxyvinyloxy)anthranilate; (S)-3-Chloro-beta-tyrosyl-[pcp]; 2-Hydroxy-7-methoxy-5-methyl-1-naphthoate; 2-Hydroxy-7-methoxy-5-methyl-1-naphthoyl-CoA; 2-Hydroxy-5-methyl-1-naphthoate; 2,7-Dihydroxy-5-methyl-1-naphthoate; Maduropeptin chromophore; Kedarcidin chromophore; 3,4-Dihydro-2-methylene-3-oxo-2H-1,4-benzoxazine-5-carboxylate; 3,4-Dihydro-7-hydroxy-2-methylene-3-oxo-2H-1,4-benzoxazine-5-carboxylate; (S)-beta-Tyrosine; (S)-beta-Tyrosyl-[pcp]; 3-(4-Hydroxyphenyl)-3-oxopropanoyl-[pcp]; 6-Methylsalicylyl-CoA; 3,6-Dimethylsalicylyl-CoA; NDP-D-mannose; NDP-4-oxo-6-deoxy-D-mannose; NDP-2,6-dideoxy-D-glycero-hex-2-enos-4-ulose; NDP-2-amino-4-oxo-2,6-dideoxy-D-galactose; NDP-2-amino-2,6-dideoxy-D-galactose; NDP-2-methylamino-2,6-dideoxy-D-galactose; 3,6,8-Trihydroxy-2-naphthoate; 3,6,7,8-Tetrahydroxy-2-naphthoate; 3-Hydroxy-6,7,8-trimethoxy-2-naphthoate; 3-Hydroxy-7,8-dimethoxy-6-isopropoxy-2-naphthoate; 3-Hydroxy-7,8-dimethoxy-6-isopropoxy-2-naphthoyl-CoA; Azatyrosine; (R)-2-Aza-beta-tyrosine; (R)-2-Aza-beta-tyrosyl-[pcp]; (R)-2-Aza-3-chloro-beta-tyrosyl-[pcp]; Calicheamicinone; Calicheamicin T0; 4-Deoxy-4-thio-alpha-D-digitoxosyl-calicheamicin T0; Calicheamicin PsAg; Calicheamicin alpha1(I); Calicheamicin alpha3(I); Orsellinate-[acp]; 2-Methoxyorsellinate-[acp]; 5-Iodo-2-methoxyorsellinate-[acp]; 3-Hydroxy-5-iodo-2-methoxyorsellinate-[acp]; 5-Iodo-2,3-dimethoxyorsellinate-[acp]; dTDP-4-hydroxyamino-4,6-dideoxy-alpha-D-glucose; dTDP-4-deoxy-4-thio-alpha-D-digitoxose; dTDP-3-O-methyl-beta-L-rhamnose; dTDP-4-ethylamino-3-O-methyl-2,4-dideoxy-L-threo-pentopyranose; 3-Hydroxyhexadeca-4,6,8,10,12,14-hexaenoyl-[acp]; 1,3,5,7,9,11,13-Pentadecaheptaene; 3-(2-Chloro-3-hydroxy-4-methoxyphenyl)-3-hydroxypropanoyl-[pcp]; dTDP-madurosamine

## Related pathways
* Phenylalanine, tyrosine and tryptophan biosynthesis; Polyketide sugar unit biosynthesis; Pyruvate metabolism
